One subsystem of 2213046.3 (emmamglass/ProbioticsAndWomensHealth), a genome-scale metabolic model of Robertkochia solimangrovi: 8 reactions and 12 genes.
The model file names no subsystems; reactions are grouped by the subsystem or pathway that their identifiers have in BiGG, VMH, KEGG or MetaCyc, so a group may be only a fragment of its pathway.
Identifiers like oaq:DZC78_12760 are KEGG genes, often of other species, which seem to stand in for this genome's matching genes.

1. Phosphoadenylyl-Sulfate Reductase (Thioredoxin), EC 1.8.4.8
   3-phosphoadenylylsulfate + trdrd <-> Adenosine 3-5-bisphosphate + H+ + Sulfite + trdox  (cytosol)
   Genes: oaq:DZC78_12760 or gaa:HX109_12260

2. thiosulfate:cyanide sulfurtranserase, EC 2.8.1.1
   HCN + H2S2O3 <-> Thiocyanate + H+ + Sulfite  (cytosol)
   Genes: for:FORMB_20610 or bra:BRADO1848

3. Sulfite Reductase (Ferredoxin), EC 1.8.7.1
   6 H+ + Sulfite + 6 Reducedferredoxin <-> 3 H2O + H2S + 6 Oxidizedferredoxin  (cytosol)
   Genes: gaa:HX109_09410

4. hydrogen-sulfide:flavocytochrome c oxidoreductase, EC 1.8.2.3
   2 Cytochrome c3+ + H2S <-> S + H+ + 2 Cytochrome c2+  (cytosol)
   Genes: htl:HPTL_0808 or nis:NIS_0032

5. thiosulfate:6-decylubiquinone oxidoreductase, EC 1.8.5.2
   Decylubiquinone + 2 H2S2O3 <-> Decylubiquinol + Tetrathionate  (cytosol)
   Genes: aev:EI546_12000 or evi:Echvi_4500

6. dimethyl sulfide:menaquinone oxidoreductase, EC 1.8.5.3
   Methyl sulfide + H2O + mql7 <-> DMSO + Menaquinol  (cytosol)
   Genes: dal:Dalk_4207

7. 3'-Phospho-5'-Adenylyl Sulfate 3'-Phosphohydrolase, EC 3.1.3.7
   H2O + 3-phosphoadenylylsulfate -> Phosphate + APS  (cytosol)
   Genes: wij:BWZ20_09240 or gaa:HX109_15750

8. L-Homocysteine Hydrogen-Sulfide-Lyase (Deaminating; 2-Oxobutanoate-Forming), EC 4.4.1.2
   H2O + Homocysteine -> NH3 + H+ + 2-Oxobutyrate + H2S  (cytosol)

Subsystem: Sulfur metabolism